# RNA processing > organelle machinery > RNA modification > C-to-U RNA editing > PPR-type RNA editing factor activities > RNA editing factor (MEF35)

Organism: Musa acuminata
Source: MapMan bin assignment (PLAZA 5.0)

Genes assigned to this bin (1):
- Ma08_g00890

Identifier: 16.11.3.3.4.25
Parent bin: RNA processing > organelle machinery > RNA modification > C-to-U RNA editing > PPR-type RNA editing factor activities
